A KEGG organism pathway
Organism: Pelagovum pacificum (Prokaryotes > Bacteria > Alphaproteobacteria > Pelagovum)
The steps and any description are KEGG's general ones. This genome's genes are matched to them by orthology.

Reactions
  UDP-N-acetyl-alpha-D-glucosamine => UDP-N-acetyl-3-(1-carboxyvinyl)-D-glucosamine. Phosphoenolpyruvate + UDP-N-acetyl-alpha-D-glucosamine <=> UDP-N-acetyl-3-(1-carboxyvinyl)-D-glucosamine + Orthophosphate (R00660, EC 2.5.1.7). Catalysed by UDP-N-acetylglucosamine 1-carboxyvinyltransferase: murA (I8N54_05190).
  UDP-N-acetyl-3-(1-carboxyvinyl)-D-glucosamine => UDP-N-acetylmuramate. UDP-N-acetylmuramate + NAD+ <=> UDP-N-acetyl-3-(1-carboxyvinyl)-D-glucosamine + NADH + H+ (R03191, EC 1.3.1.98). Catalysed by UDP-N-acetylmuramate dehydrogenase: murB (I8N54_13680).
  UDP-N-acetylmuramate => UDP-N-acetylmuramoyl-L-alanine. ATP + UDP-N-acetylmuramate + L-Alanine <=> ADP + Orthophosphate + UDP-N-acetylmuramoyl-L-alanine (R03193, EC 6.3.2.8). Catalysed by UDP-N-acetylmuramate--alanine ligase: I8N54_13705.
  UDP-N-acetylmuramoyl-L-alanine => UDP-N-acetylmuramoyl-L-alanyl-D-glutamate. ATP + UDP-N-acetylmuramoyl-L-alanine + D-Glutamate <=> ADP + Orthophosphate + UDP-N-acetylmuramoyl-L-alanyl-D-glutamate (R02783, EC 6.3.2.9). Catalysed by UDP-N-acetylmuramoylalanine--D-glutamate ligase: I8N54_06170.
  UDP-N-acetylmuramoyl-L-alanyl-gamma-D-glutamyl-L-lysine + D-Alanyl-D-alanine => UDPMurNAc(oyl-L-Ala-D-gamma-Glu-L-Lys-D-Ala-D-Ala). ATP + UDP-N-acetylmuramoyl-L-alanyl-gamma-D-glutamyl-L-lysine + D-Alanyl-D-alanine <=> ADP + Orthophosphate + UDPMurNAc(oyl-L-Ala-D-gamma-Glu-L-Lys-D-Ala-D-Ala) (R04573, EC 6.3.2.10). Catalysed by UDP-N-acetylmuramoyl-tripeptide--D-alanyl-D-alanine ligase: murF (I8N54_06155).
  UDPMurNAc(oyl-L-Ala-D-gamma-Glu-L-Lys-D-Ala-D-Ala) + di-trans,poly-cis-Undecaprenyl phosphate => MurAc(oyl-L-Ala-D-gamma-Glu-L-Lys-D-Ala-D-Ala)-diphospho-undecaprenol. UDPMurNAc(oyl-L-Ala-D-gamma-Glu-L-Lys-D-Ala-D-Ala) + di-trans,poly-cis-Undecaprenyl phosphate <=> UMP + MurAc(oyl-L-Ala-D-gamma-Glu-L-Lys-D-Ala-D-Ala)-diphospho-undecaprenol (R05629, EC 2.7.8.13). Catalysed by phospho-N-acetylmuramoyl-pentapeptide-transferase: I8N54_06160.
  MurAc(oyl-L-Ala-D-gamma-Glu-L-Lys-D-Ala-D-Ala)-diphospho-undecaprenol => Undecaprenyl-diphospho-N-acetylmuramoyl-(N-acetylglucosamine)-L-alanyl-gamma-D-glutamyl-L-lysyl-D-alanyl-D-alanine. MurAc(oyl-L-Ala-D-gamma-Glu-L-Lys-D-Ala-D-Ala)-diphospho-undecaprenol + UDP-N-acetyl-alpha-D-glucosamine <=> Undecaprenyl-diphospho-N-acetylmuramoyl-(N-acetylglucosamine)-L-alanyl-gamma-D-glutamyl-L-lysyl-D-alanyl-D-alanine + UDP (R05662, EC 2.4.1.227). Catalysed by UDP-N-acetylglucosamine--N-acetylmuramyl-(pentapeptide) pyrophosphoryl-undecaprenol N-acetylglucosamine transferase: I8N54_13710.
  UDP-N-acetylmuramoyl-L-alanyl-D-glutamate => UDP-N-acetylmuramoyl-L-alanyl-gamma-D-glutamyl-meso-2,6-diaminopimelate. ATP + UDP-N-acetylmuramoyl-L-alanyl-D-glutamate + meso-2,6-Diaminoheptanedioate <=> ADP + Orthophosphate + UDP-N-acetylmuramoyl-L-alanyl-gamma-D-glutamyl-meso-2,6-diaminopimelate (R02788, EC 6.3.2.13). Catalysed by UDP-N-acetylmuramoyl-L-alanyl-D-glutamate--2,6-diaminopimelate ligase: I8N54_06150.
  UDP-N-acetylmuramoyl-L-alanyl-gamma-D-glutamyl-meso-2,6-diaminopimelate + D-Alanyl-D-alanine => UDP-N-acetylmuramoyl-L-alanyl-D-glutamyl-6-carboxy-L-lysyl-D-alanyl-D-alanine. ATP + UDP-N-acetylmuramoyl-L-alanyl-gamma-D-glutamyl-meso-2,6-diaminopimelate + D-Alanyl-D-alanine <=> ADP + Orthophosphate + UDP-N-acetylmuramoyl-L-alanyl-D-glutamyl-6-carboxy-L-lysyl-D-alanyl-D-alanine (R04617, EC 6.3.2.10). Catalysed by UDP-N-acetylmuramoyl-tripeptide--D-alanyl-D-alanine ligase: murF.
  UDP-N-acetylmuramoyl-L-alanyl-D-glutamyl-6-carboxy-L-lysyl-D-alanyl-D-alanine + di-trans,poly-cis-Undecaprenyl phosphate => Undecaprenyl-diphospho-N-acetylmuramoyl-L-alanyl-D-glutamyl-meso-2,6-diaminopimeloyl-D-alanyl-D-alanine. UDP-N-acetylmuramoyl-L-alanyl-D-glutamyl-6-carboxy-L-lysyl-D-alanyl-D-alanine + di-trans,poly-cis-Undecaprenyl phosphate <=> UMP + Undecaprenyl-diphospho-N-acetylmuramoyl-L-alanyl-D-glutamyl-meso-2,6-diaminopimeloyl-D-alanyl-D-alanine (R05630, EC 2.7.8.13). Catalysed by phospho-N-acetylmuramoyl-pentapeptide-transferase: I8N54_06160.
  Undecaprenyl-diphospho-N-acetylmuramoyl-L-alanyl-D-glutamyl-meso-2,6-diaminopimeloyl-D-alanyl-D-alanine => Undecaprenyl-diphospho-N-acetylmuramoyl-(N-acetylglucosamine)-L-alanyl-D-glutamyl-meso-2,6-diaminopimeloyl-D-alanyl-D-alanine. Undecaprenyl-diphospho-N-acetylmuramoyl-L-alanyl-D-glutamyl-meso-2,6-diaminopimeloyl-D-alanyl-D-alanine + UDP-N-acetyl-alpha-D-glucosamine <=> Undecaprenyl-diphospho-N-acetylmuramoyl-(N-acetylglucosamine)-L-alanyl-D-glutamyl-meso-2,6-diaminopimeloyl-D-alanyl-D-alanine + UDP (R05032, EC 2.4.1.227). Catalysed by UDP-N-acetylglucosamine--N-acetylmuramyl-(pentapeptide) pyrophosphoryl-undecaprenol N-acetylglucosamine transferase: I8N54_13710.
  UDP-N-acetyl-3-(1-carboxyvinyl)-D-glucosamine => UDP-N-acetylmuramate. UDP-N-acetylmuramate + NADP+ <=> UDP-N-acetyl-3-(1-carboxyvinyl)-D-glucosamine + NADPH + H+ (R03192, EC 1.3.1.98). Catalysed by UDP-N-acetylmuramate dehydrogenase: murB.
  D-Alanine <=> D-Alanyl-D-alanine. ATP + 2 D-Alanine <=> ADP + Orthophosphate + D-Alanyl-D-alanine (R01150, EC 6.3.2.4). Catalysed by D-alanine-D-alanine ligase: I8N54_13675.
  trans,trans-Farnesyl diphosphate => di-trans,poly-cis-Undecaprenyl diphosphate. trans,trans-Farnesyl diphosphate + 8 Isopentenyl diphosphate <=> di-trans,poly-cis-Undecaprenyl diphosphate + 8 Diphosphate (R06447, EC 2.5.1.31). Catalysed by undecaprenyl diphosphate synthase: uppS (I8N54_08225).
  di-trans,poly-cis-Undecaprenyl diphosphate => di-trans,poly-cis-Undecaprenyl phosphate. di-trans,poly-cis-Undecaprenyl diphosphate + H2O <=> di-trans,poly-cis-Undecaprenyl phosphate + Orthophosphate (R05627, EC 3.6.1.27). Catalysed by undecaprenyl-diphosphatase: I8N54_19270.

Other genes on the map
  mtgA (I8N54_19080): monofunctional biosynthetic peptidoglycan transglycosylase [K03814; EC 2.4.99.28]
  I8N54_09280: penicillin-binding protein 1A [K05366; EC 2.4.99.28, 3.4.16.4]
  pbpC (I8N54_19560): penicillin-binding protein 1C [K05367; EC 2.4.99.28]
  ftsW (I8N54_13715): putative lipid II flippase FtsW [K03588; EC 2.4.99.28]
  rodA (I8N54_16400): rod shape-determining protein RodA [K05837; EC 2.4.99.28]
  mrdA (I8N54_16395): penicillin-binding protein 2 [K05515; EC 3.4.16.4]
  I8N54_06145: penicillin-binding protein 2 [K03587; EC 3.4.16.4]
  I8N54_14635: D-alanyl-D-alanine carboxypeptidase [K07258; EC 3.4.16.4]
  I8N54_17150: serine hydrolase [K07258; EC 3.4.16.4]
  dacB (I8N54_15720): D-alanyl-D-alanine carboxypeptidase/D-alanyl-D-alanine-endopeptidase [K07259; EC 3.4.16.4, 3.4.21.-]

Compounds on the reference map, across all species
UDP-N-acetyl-alpha-D-glucosamine; D-Alanine; trans,trans-Farnesyl diphosphate; UDP-N-acetylmuramoyl-L-alanyl-D-glutamate; D-Alanyl-D-alanine; UDP-N-acetylmuramate; UDP-N-acetylmuramoyl-L-alanine; di-trans,poly-cis-Undecaprenyl diphosphate; UDP-N-acetyl-3-(1-carboxyvinyl)-D-glucosamine; UDPMurNAc(oyl-L-Ala-D-gamma-Glu-L-Lys-D-Ala-D-Ala); MurAc(oyl-L-Ala-D-gamma-Glu-L-Lys-D-Ala-D-Ala)-diphospho-undecaprenol; UDP-N-acetylmuramoyl-L-alanyl-gamma-D-glutamyl-meso-2,6-diaminopimelate; UDP-N-acetylmuramoyl-L-alanyl-D-glutamyl-6-carboxy-L-lysyl-D-alanyl-D-alanine; UDP-N-acetylmuramoyl-L-alanyl-gamma-D-glutamyl-L-lysine; Undecaprenyl-diphospho-N-acetylmuramoyl-(N-acetylglucosamine)-L-alanyl-gamma-D-glutamyl-L-lysyl-D-alanyl-D-alanine; Undecaprenyl-diphospho-N-acetylmuramoyl-(N-acetylglucosamine)-L-alanyl-D-isoglutaminyl-L-lysyl-D-alanyl-D-alanine; Undecaprenyl-diphospho-N-acetylmuramoyl-(N-acetylglucosamine)-L-alanyl-D-isoglutaminyl-L-lysyl-(glycyl)5-D-alanyl-D-alanine; Crosslinked peptidoglycan; Undecaprenyl-diphospho-N-acetylmuramoyl-L-alanyl-D-glutamyl-meso-2,6-diaminopimeloyl-D-alanyl-D-alanine; Undecaprenyl-diphospho-N-acetylmuramoyl-(N-acetylglucosamine)-L-alanyl-D-glutamyl-meso-2,6-diaminopimeloyl-D-alanyl-D-alanine; Undecaprenyl-diphospho-N-acetylmuramoyl-(N-acetylglucosamine)-L-alanyl-D-isoglutaminyl-L-lysyl-(glycyl)-D-alanyl-D-alanine; Undecaprenyl-diphospho-N-acetylmuramoyl-(N-acetylglucosamine)-L-alanyl-D-isoglutaminyl-L-lysyl-(glycyl)3-D-alanyl-D-alanine; Undecaprenyl-diphospho-N-acetylmuramoyl-(N-acetylglucosamine)-L-alanyl-gamma-D-glutamyl-L-lysyl-(L-alanyl-L-alanyl)-D-alanyl-D-alanine; Undecaprenyl-diphospho-N-acetylmuramoyl-(N-acetylglucosamine)-L-alanyl-gamma-D-glutamyl-L-lysyl-(L-alanyl)-D-alanyl-D-alanine; di-trans,poly-cis-Undecaprenyl phosphate; di-trans,poly-cis-Undecaprenol; UDP-N-acetyl-alpha-D-muramoyl-L-alanyl-L-glutamate

This pathway is Peptidoglycan biosynthesis - Pelagovum pacificum.
KEGG pathway ppaf00550
Class: Metabolism > Glycan biosynthesis and metabolism

Peptidoglycan is a macromolecule made of long aminosugar strands cross-linked by short peptides. It forms the cell wall in bacteria surrounding the cytoplasmic membrane. The glycan strands are typically comprised of repeating N-acetylglucosamine (GlcNAc) and N-acetylmuramic acid (MurNAc) disaccharides. Each MurNAc is linked to a peptide of three to five amino acid residues. Disaccharide subunits are first assembled on the cytoplasmic side of the bacterial membrane on a polyisoprenoid anchor (lipid I and II). Polymerization of disaccharide subunits by transglycosylases and cross-linking of glycan strands by transpeptidases occur on the other side of the membrane. Bacterial cell wall biosynthesis inhibitors form a major class of antibiotics.

Related pathways
  D-Amino acid metabolism; Amino sugar and nucleotide sugar metabolism; Terpenoid backbone biosynthesis
